Target: ESRP1
Organism: Homo sapiens
Evidence: text mining, prediction, high-throughput screens or automatic expansion of pathway diagrams; not curated as such by hand
Identifier: Q6NXG1
Protein name: Epithelial splicing regulatory protein 1

Text-mined or predicted regulation:
KDM5B (Lysine-specific demethylase 5B) induces transcription of ESRP1 [IntAct, DoRothEA confidence D; PMID 24937458]
SNAI1 (Zinc finger protein SNAI1) induces transcription of ESRP1 [ExTRI; PMID 22961986]
Transcription factors without a cited paper, each regulates transcription of ESRP1: CBX2, MBD3, PCGF2 [ReMap, DoRothEA confidence D]; CTCF, E2F1, EGR1, ESR1, GATA3, RUNX1, STAT1, TP53 [PAZAR, DoRothEA confidence D]; EP300 [ENCODE-distal]; FOXA1 [ARACNe-GTEx, HOCOMOCO, PAZAR, DoRothEA confidence B]; TFAP2C [ARACNe-GTEx, PAZAR, DoRothEA confidence D]